Predicted complex ZNF18-ZNF253-ZNF320
Organism: Homo sapiens
Complex Portal accession: CPX-10657

Components:
- ZNF320 (Zinc finger protein 320, UniProt A2RRD8)
- ZNF253 (Zinc finger protein 253, UniProt O75346)
- ZNF18 (Zinc finger protein 18, UniProt P17022)

hu.MAP: huMAP3_12580.1
Evidence: machine learning method evidence used in automatic assertion (ECO:0008004)